Beta-alanine biosynthesis in Neomonachus schauinslandi

Class: Amino-acid biosynthesis. Proteins placed by automatic annotation (unreviewed entries).

Member: dihydropyrimidine dehydrogenase (NADP(+)) (EC 1.3.1.2). Genes: DPYD (A0A2Y9H2S6)
  5,6-dihydrouracil + NADP(+) = uracil + NADPH + H(+) [RHEA:18093]
  5,6-dihydrothymine + NADP(+) = thymine + NADPH + H(+) [RHEA:58284]
